Phospholipid metabolism in Acetobacter tropicalis

Class: Lipid metabolism. Proteins placed by automatic annotation (unreviewed entries).

Member: acyl phosphate:glycerol-3-phosphate acyltransferase (EC 2.3.1.275). Genes: plsY (AtDm6_1400, A0A094YTL8)
  an acyl phosphate + sn-glycerol 3-phosphate = a 1-acyl-sn-glycero-3-phosphate + phosphate [RHEA:34075]
Member: phosphate acyltransferase (EC 2.3.1.274). Genes: plsX (AtDm6_2381, A0A094YK08)
  a fatty acyl-[ACP] + phosphate = an acyl phosphate + holo-[ACP] [RHEA:42292]
